Organism: Schrenkiella parvula
Source: MapMan bin assignment (PLAZA 5.0)

Genes assigned to this bin (1):
- Sp2g15690

MapMan bin: Chromatin organisation > organelle machinery > plastid nucleoid-associated activities > regulatory protein (TCP34)
Identifier: 12.6.2.2
Parent bin: Chromatin organisation > organelle machinery > plastid nucleoid-associated activities
